(R)-pantothenate biosynthesis in Coraliomargarita akajimensis DSM 45221

Class: Cofactor biosynthesis. Proteins placed by automatic annotation (unreviewed entries).

Sub-pathway: (R)-pantoate from 3-methyl-2-oxobutanoate
Step 1 of 2: 3-methyl-2-oxobutanoate hydroxymethyltransferase (EC 2.1.2.11). Genes: panB (Caka_2244, D5EMA1)
  (6R)-5,10-methylene-5,6,7,8-tetrahydrofolate + 3-methyl-2-oxobutanoate + H2O = 2-dehydropantoate + (6S)-5,6,7,8-tetrahydrofolate [RHEA:11824]
Step 2 of 2: 2-dehydropantoate 2-reductase (EC 1.1.1.169). Genes: Caka_2235 (D5EM92)
  (R)-pantoate + NADP(+) = 2-dehydropantoate + NADPH + H(+) [RHEA:16233]

Sub-pathway: beta-alanine from L-aspartate
Step 1 of 1: aspartate 1-decarboxylase (EC 4.1.1.11). Genes: panD (Caka_2406, D5ENE6)
  L-aspartate + H(+) = beta-alanine + CO2 [RHEA:19497]

Sub-pathway: (R)-pantothenate from (R)-pantoate and beta-alanine
Step 1 of 1: pantoate--beta-alanine ligase (AMP-forming) (EC 6.3.2.1). Genes: panC (Caka_2233, D5EM90)
  (R)-pantoate + beta-alanine + ATP = (R)-pantothenate + AMP + diphosphate + H(+) [RHEA:10912]
